Galactose metabolism in Phorcysia thermohydrogeniphila

Class: Carbohydrate metabolism. Proteins placed by automatic annotation (unreviewed entries).

Other members. Genes: CLV27_0063 (A0A4R1GP82)
